Organism: Solanum lycopersicum
Source: MapMan bin assignment (PLAZA 5.0)

Acyl carrier protein (5):
LOC101245883 LOC101248199 LOC101250008 LOC543929 LOC101255053

Phosphopantetheinyl transferase (1):
- LOC101250620 (uncharacterized LOC101250620)

Malonyl-CoA synthetase (1):
- Solyc12g044300.2

Malonyl-CoA:ACP transacylase (1):
LOC101249116

Ketoacyl-ACP (1):
- LOC101264230 (3-oxoacyl-[acyl-carrier-protein] synthase, mitochondrial)

Hydroxyacyl-ACP dehydratase (1):
LOC101265549

Enoyl-ACP reductase (3):
LOC101253659, LOC101247598, Solyc11g072650.3

MapMan bin: Lipid metabolism > fatty acid biosynthesis > mitochondrial fatty acid synthase (mtFAS) system
Identifier: 5.1.5
Parent bin: Lipid metabolism > fatty acid biosynthesis
Child terms with annotated genes: Lipid metabolism > fatty acid biosynthesis > mitochondrial fatty acid synthase (mtFAS) system > acyl carrier protein (mtACP) (5); Lipid metabolism > fatty acid biosynthesis > mitochondrial fatty acid synthase (mtFAS) system > phosphopantetheinyl transferase (mtPPT) (1); Lipid metabolism > fatty acid biosynthesis > mitochondrial fatty acid synthase (mtFAS) system > malonyl-CoA synthetase (mtMCS) (1); Lipid metabolism > fatty acid biosynthesis > mitochondrial fatty acid synthase (mtFAS) system > malonyl-CoA:ACP transacylase (MCAT) (1); Lipid metabolism > fatty acid biosynthesis > mitochondrial fatty acid synthase (mtFAS) system > ketoacyl-ACP synthase (mtKAS) (1); Lipid metabolism > fatty acid biosynthesis > mitochondrial fatty acid synthase (mtFAS) system > hydroxyacyl-ACP dehydratase (mtHD) (1); Lipid metabolism > fatty acid biosynthesis > mitochondrial fatty acid synthase (mtFAS) system > enoyl-ACP reductase (mtER) (3)
